MapMan bin: Protein homeostasis > ubiquitin-proteasome system > ubiquitin-fold protein conjugation > Cullin-based ubiquitylation complexes > CUL3-BTB E3 ubiquitin ligase complexes > BTB/POZ substrate adaptor activities > substate adaptor (NPH3)
Species: Amborella trichopoda
Database: MapMan bin assignment (PLAZA 5.0)
Identifier: 19.2.2.8.2.2.1
Parent bin: Protein homeostasis > ubiquitin-proteasome system > ubiquitin-fold protein conjugation > Cullin-based ubiquitylation complexes > CUL3-BTB E3 ubiquitin ligase complexes > BTB/POZ substrate adaptor activities

Genes assigned to this bin (1):
- ATR0022G045
